Organism: Erythranthe guttata. PlantSEED functional roles with their genes and reactions; genes were assigned by protein similarity to curated Arabidopsis enzymes.

CDP-diacylglycerol--glycerol-3-phosphate 3-phosphatidyltransferase (EC 2.7.8.5)
  genes: Migut.F02010.1, Migut.F01785.1
  Glycerol-3-phosphate + CDP-1,2-dipalmitoylglycerol <=> CMP + H+ + 1,2-dipalmitoyl-phosphatidylglycerol-phosphate
  Glycerol-3-phosphate + CDP-1-18:1(9Z)-2-16:0-glycerol <=> CMP + H+ + phosphatidylglycerophosphate (1-18:1(9Z), 2-16:1)
Cardiolipin synthetase (EC 2.7.8.-)
  genes: Migut.M01299.1
  CDPDIACYLGLYCEROL + L-1-PHOSPHATIDYL-GLYCEROL <=> CMP + H+ + CARDIOLIPIN

PlantSEED subsystem: Cardiolipin biosynthesis.
Class: Lipids
MetaCyc pathways covered: cardiolipin biosynthesis II